One subsystem of EMBL GEMs Paracoccus sanguinis DSM 29303, a genome-scale metabolic model of Paracoccus sanguinis DSM 29303: 6 reactions and 5 genes.
The model file names no subsystems; reactions are grouped by the subsystem or pathway that their identifiers have in BiGG, VMH, KEGG or MetaCyc, so a group may be only a fragment of its pathway.

reaction | equation | compartment | EC | gene rule | PMID
3  nucleotidase  3  AMP | H2O + 3'-AMP => Adenosine + Phosphate | cytosol | 3.1.3.6 | WP_036731008.1 | -
3  nucleotidase  3  UMP | H2O + 3'-UMP => Phosphate + Uridine | cytosol | 3.1.3.6 | WP_036731008.1 | -
3  nucleotidase  3  cMP | H2O + 3'-cmp => Cytidine + Phosphate | cytosol | 3.1.3.6 | WP_036731008.1 | -
3  nucleotidase  guanosine 3  phosphate | H2O + 3'-GMP => Guanosine + Phosphate | cytosol | 3.1.3.6 | WP_036731008.1 | -
Phosphoribosylformylglycinamidine synthase | ATP + N2-Formyl-N1-(5-phospho-D-ribosyl)glycinamide + L-Glutamine + H2O => ADP + 2-(Formamido)-N1-(5-phospho-D-ribosyl)acetamidine + L-Glutamate + 2 H+ + Phosphate | cytosol | 6.3.5.3 | WP_036701910.1 and WP_036709534.1 and WP_036734549.1 | -
Uricase | 2 H2O + O2 + Urate => Allantoin + CO2 + Hydrogen peroxide | cytosol | 1.7.3.3 | WP_036734794.1 | -

Genes: WP_036731008.1, WP_036701910.1, WP_036709534.1, WP_036734549.1, WP_036734794.1

Subsystem: Nucleotides and nucleic acids